Pathway: Vitamin B6 metabolism - Arcobacter acticola
KEGG pathway paco00750
Organism: Arcobacter acticola (Prokaryotes > Bacteria > Campylobacterota > Arcobacter)
Genes are placed on KEGG's reference pathway by orthology. The organism may not use every step.
Class: Metabolism > Metabolism of cofactors and vitamins

Pyridoxal phosphate biosynthesis, erythrose-4P => pyridoxal-P (module M00124, partly present)
Step 1: D-Erythrose 4-phosphate <=> 4-Phospho-D-erythronate. Reaction R01825. No gene is listed for this step.
Step 2: 4-Phospho-D-erythronate <=> 2-Oxo-3-hydroxy-4-phosphobutanoate. Reaction R04210. No gene is listed for this step.
Step 3: 2-Oxo-3-hydroxy-4-phosphobutanoate <=> O-Phospho-4-hydroxy-L-threonine. Reaction R05085. No gene is listed for this step.
Step 4: O-Phospho-4-hydroxy-L-threonine => 2-Amino-3-oxo-4-phosphonooxybutyrate. O-Phospho-4-hydroxy-L-threonine + NAD+ <=> 2-Amino-3-oxo-4-phosphonooxybutyrate + NADH + H+ (R05681, EC 1.1.1.262). Catalysed by 4-hydroxythreonine-4-phosphate dehydrogenase: pdxA (AACT_0924).
Step 5: 2-Amino-3-oxo-4-phosphonooxybutyrate => 3-Amino-2-oxopropyl phosphate. 2-Amino-3-oxo-4-phosphonooxybutyrate <=> 3-Amino-2-oxopropyl phosphate + CO2 (R07406, EC 1.1.1.262). Catalysed by 4-hydroxythreonine-4-phosphate dehydrogenase: pdxA.
Step 6: 3-Amino-2-oxopropyl phosphate => Pyridoxine phosphate. 3-Amino-2-oxopropyl phosphate + 1-Deoxy-D-xylulose 5-phosphate <=> Pyridoxine phosphate + Orthophosphate + 2 H2O (R05838, EC 2.6.99.2). Catalysed by pyridoxine 5-phosphate synthase: pdxJ (AACT_0925).
Step 7: Pyridoxine phosphate => Pyridoxal phosphate. Pyridoxine phosphate + Oxygen <=> Hydrogen peroxide + Pyridoxal phosphate (R00278, EC 1.4.3.5). Catalysed by pyridoxamine 5'-phosphate oxidase: pdxH (AACT_2036).

Further reactions
O-Phospho-4-hydroxy-L-threonine => 4-Hydroxy-L-threonine. O-Phospho-4-hydroxy-L-threonine + H2O <=> 4-Hydroxy-L-threonine + Orthophosphate (R05086, EC 4.2.3.1). Catalysed by threonine synthase: thrC (AACT_2651).
Pyridoxine <=> Pyridoxal. Pyridoxine + Oxygen <=> Pyridoxal + Hydrogen peroxide (R01711, EC 1.4.3.5). Catalysed by pyridoxamine 5'-phosphate oxidase: pdxH.
Pyridoxamine phosphate => Pyridoxal phosphate. Pyridoxamine phosphate + H2O + Oxygen <=> Pyridoxal phosphate + Ammonia + Hydrogen peroxide (R00277, EC 1.4.3.5). Catalysed by pyridoxamine 5'-phosphate oxidase: pdxH.
Pyridoxamine <=> Pyridoxal. Pyridoxamine + H2O + Oxygen <=> Pyridoxal + Ammonia + Hydrogen peroxide (R01710, EC 1.4.3.5). Catalysed by pyridoxamine 5'-phosphate oxidase: pdxH.
